Organism: Fragaria vesca
Source: MapMan bin assignment (PLAZA 5.0)

Coat protein II (COPII) coatomer machinery (18):
FvH4_6g08220, FvH4_5g39351, FvH4_5g19020, FvH4_4g19421, FvH4_7g11010, FvH4_6g07290, FvH4_3g28910, FvH4_4g32580, FvH4_6g32220, FvH4_7g01850, FvH4_7g08110, FvH4_4g12850, FvH4_4g19420, FvH4_6g49840, FvH4_4g36000, FvH4_4g05490, FvH4_7g01880, FvH4_4g19410

Protein cargo receptor activities (10):
FvH4_4g01530, FvH4_2g22930, FvH4_5g29520, FvH4_6g48050, FvH4_5g00840, FvH4_6g22920, FvH4_4g30790, FvH4_7g11930, FvH4_6g40540, FvH4_3g42910

Tethering (6):
FvH4_1g01170, FvH4_3g21920, FvH4_6g04260, FvH4_6g08030, FvH4_7g07440, FvH4_7g30501

MapMan bin: Vesicle trafficking > ER export trafficking
Identifier: 22.1
Parent bin: Vesicle trafficking
Child terms with annotated genes: Vesicle trafficking > ER export trafficking > Coat protein II (COPII) coatomer machinery (18); Vesicle trafficking > ER export trafficking > protein cargo receptor activities (10); Vesicle trafficking > ER export trafficking > vesicle tethering (6)
